Organism: Micromonas commoda
Source: MapMan bin assignment (PLAZA 5.0)

Genes assigned to this bin (1):
- MCO13G480

MapMan bin: Protein modification > targeting peptide maturation > mitochondrion > mitochondrial intermediate peptidase (OCT1/MIP)
Identifier: 18.11.2.4
Parent bin: Protein modification > targeting peptide maturation > mitochondrion
